Cholesterol metabolism in Streptococcus sobrinus TCI 50
Subsystem of AGORA2 Streptococcus sobrinus TCI 50, a genome-scale metabolic model of Streptococcus sobrinus TCI 50, version 2.01. It holds 3 reactions and 2 genes.

1. Dimethylallyltranstransferase, EC 2.5.1.1
   Dimethylallyl diphosphate + Isopentenyl diphosphate -> Geranyl diphosphate + Diphosphate  (cytosol)
   Genes: unknown genes and K13_RS0110950 and unknown gene
   Rhea 22411; KEGG R01658; MetaNetX MNXR97512

2. Geranyltranstransferase, EC 2.5.1.10
   Geranyl diphosphate + Isopentenyl diphosphate -> Farnesyl diphosphate + Diphosphate  (cytosol)
   Genes: unknown gene and K13_RS0110950 and unknown genes
   Rhea 19364; KEGG R02003; MetaNetX MNXR99634

3. Farnesyltranstransferase (Trans, Trans, Cis-Geranylgeranyl Diphosphate-Generating), EC 2.5.1.-
   Farnesyl diphosphate + Isopentenyl diphosphate -> Diphosphate + trans,trans,cis-Geranylgeranyl diphosphate  (cytosol)
   Genes: K13_RS0105900
   MetaNetX MNXR99666